7-cyano-7-deazaguanine biosynthesis in Aquipluma nitroreducens

Class: Purine metabolism. Proteins placed by automatic annotation (unreviewed entries).

Member: 6-carboxytetrahydropterin synthase (EC 4.1.2.50). Genes: AQPE_2326 (A0A5K7S9M8)
  7,8-dihydroneopterin 3'-triphosphate + H2O = 6-carboxy-5,6,7,8-tetrahydropterin + triphosphate + acetaldehyde + 2 H(+) [RHEA:27966]
Member: 7-cyano-7-deazaguanine synthase (EC 6.3.4.20). Genes: queC (AQPE_1994, A0A5K7S8I1)
  7-carboxy-7-carbaguanine + NH4(+) + 2 ATP = 7-cyano-7-carbaguanine + 2 AMP + 2 diphosphate + 2 H(+) [RHEA:27982]
